Ectopseudomonas chengduensis BC1815
===================================

Carbohydrate-active enzymes of this genome, by CAZy family (locus or protein name [GenBank protein]).
Taxonomy ID: 489632
Lineage: cellular organisms; Bacteria; Pseudomonadati; Pseudomonadota; Gammaproteobacteria; Pseudomonadales; Pseudomonadaceae; Ectopseudomonas
Glycoside Hydrolases (GH) in 25 proteins; GlycosylTransferases (GT) in 30 proteins; Polysaccharide Lyases (PL) in 3 proteins; Carbohydrate Esterases (CE) in 3 proteins; Carbohydrate-Binding Modules (CBM) in 8 proteins

GH3 (2): OF113_19175 (BglX) [UZT77131.1]; OF113_08460 (NagZ) [UZT80072.1]
GH13 (4): OF113_13115 [UZT76017.1]; OF113_13105 (TreZ) (fragment) [UZT76015.1]; OF113_13190 [UZT76031.1]; OF113_19880 (GtfA) [UZT77266.1]
GH23 (5): OF113_20055 (MltF) [UZT77300.1]; OF113_08380 [UZT80056.1]; OF113_01070 [UZT78671.1]; OF113_11385 [UZT80610.1]; OF113_11555 [UZT80644.1]
GH23+CBM50+CBM50+CBM50 (1): OF113_13945 [UZT76174.1]
GH33 (2): OF113_15070 [UZT76374.1]; OF113_00595 [UZT78577.1]
GH73 (1): OF113_16600 (FlgJ) [UZT76655.1]
GH77 (1): OF113_13110 (MalQ) [UZT76016.1]
GH103 (2): OF113_22015 [UZT77659.1]; OF113_22045 (MltB) [UZT77665.1]
GH114 (1): OF113_01505 [UZT78750.1]
GH166+CE21 (1): OF113_01175 [UZT81100.1]
GH186 (1): OF113_19170 [UZT81049.1]
GHnc (2): OF113_08675 (MltG) [UZT80113.1]; OF113_22040 [UZT77664.1]
GT2 (6): OF113_03150 [UZT79067.1]; OF113_19165 (MdoH) [UZT77130.1]; OF113_03135 [UZT79064.1]; OF113_05580 [UZT79526.1]; OF113_02940 [UZT79025.1]; OF113_10165 [UZT80388.1]
GT2+GT2+GT2+GT2+GT2 (1): OF113_16545 [UZT76646.1]
GT4 (5): OF113_03140 [UZT79065.1]; OF113_05485 [UZT79508.1]; OF113_03100 [UZT79057.1]; OF113_01200 (PelF) [UZT78694.1]; OF113_09940 [UZT80344.1]
GT5 (1): OF113_13100 (GlgA) [UZT76014.1]
GT9 (2): OF113_03095 (RfaC) [UZT79056.1]; OF113_03090 (WaaF) [UZT79055.1]
GT19 (1): OF113_18055 (LpxB) [UZT76915.1]
GT20 (1): OF113_18600 (GgpS) [UZT77022.1]
GT28 (1): OF113_05030 (MurG) [UZT79422.1]
GT30 (1): OF113_03235 (WaaA) [UZT79084.1]
GT35 (1): OF113_13155 [UZT76025.1]
GT41 (1): OF113_06150 [UZT79632.1]
GT51 (4): OF113_24040 (MtgA) [UZT78037.1]; OF113_20800 (MrcB) [UZT77437.1]; OF113_02715 [UZT78981.1]; OF113_03945 (PbpC) [UZT79222.1]
GT104 (1): OF113_12220 (EarP) [UZT80766.1]
GT119 (2): OF113_05025 (FtsW) [UZT79421.1]; OF113_22050 (RodA) [UZT81069.1]
GT121 (1): OF113_03145 [UZT79066.1]
GTnc (1): OF113_03130 [UZT79063.1]
PL5 (1): OF113_05550 [UZT79521.1]
PL7 (2): OF113_02315 [UZT78903.1]; OF113_13440 [UZT76076.1]
CE4 (1): OF113_16150 (PuuE) [UZT76571.1]
CE11 (1): OF113_05060 (LpxC) [UZT79427.1]
CBM48+GH13 (2): OF113_13125 (GlgX) [UZT76019.1]; OF113_13180 (GlgB) [UZT76030.1]
CBM50 (5): OF113_04475 [UZT79319.1]; OF113_00205 [UZT78502.1]; OF113_03340 [UZT79105.1]; OF113_02085 (LysM) [UZT78860.1]; OF113_17960 [UZT81041.1]